Organism: Populus trichocarpa
Source: MapMan bin assignment (PLAZA 5.0)

Genes assigned to this bin (1):
- LOC7462635 (protein ACCUMULATION AND REPLICATION OF CHLOROPLASTS 3, chloroplastic)

MapMan bin: Cell cycle organisation > organelle division > plastid division > FtsZ ring placement > assembly factor (ARC3)
Identifier: 13.6.1.2.4
Parent bin: Cell cycle organisation > organelle division > plastid division > FtsZ ring placement
